L-arginine biosynthesis in Flavobacterium arcticum

Class: Amino-acid biosynthesis. Proteins placed by automatic annotation (unreviewed entries).

Sub-pathway: carbamoyl phosphate from bicarbonate
Step 1 of 1: carbamoyl-phosphate synthase (glutamine-hydrolyzing) (EC 6.3.5.5). Genes: carA (DVK85_02660, A0A345H9C5)
  hydrogencarbonate + L-glutamine + 2 ATP + H2O = carbamoyl phosphate + L-glutamate + 2 ADP + phosphate + 2 H(+) [RHEA:18633]
  L-glutamine + H2O = L-glutamate + NH4(+) [RHEA:15889]
